# RNA processing > pre-RNA splicing > U2-type-intron-specific major spliceosome > U5 small nuclear ribonucleoprotein particle (snRNP) > protein factor (U5-15kDa/YLS8)

Organism: Glycine max
Source: MapMan bin assignment (MapMan store resource 533)

Genes assigned to this bin (3):
- DIM1 (DIM 1-like protein)
- LOC100780423 (thioredoxin-like protein YLS8)
- LOC100792141 (thioredoxin-like protein YLS8)

Identifier: 16.1.1.4.1
Parent bin: RNA processing > pre-RNA splicing > U2-type-intron-specific major spliceosome > U5 small nuclear ribonucleoprotein particle (snRNP)
